AGORA2 Nocardioides massiliensis GD13: Fatty acid synthesis (part 1 of 3)
Organism: Nocardioides massiliensis GD13
144 reactions and 86 genes.
Reactions are grouped by the subsystem they have in other AGORA2 strains.

1. 2-methylpropionyl-ACPmalonyl-[acyl-carrier-protein] C-acyltransferase (decarboxylating) (3OAS2M3), EC 2.3.1.41
   2-methylpropionyl-ACP,isobutyryl-ACP + H+ + Malonyl-[acyl-carrier protein] → 4-methyl-3-oxo-pentanoyl-ACP + acyl carrier protein + CO2  (cytoplasm)
   Genes: Nocardioides_massiliensis_GD13.RAST.CDS.1501 and Nocardioides_massiliensis_GD13.RAST.CDS.1503

2. 4-methyl-3-oxo-pentanoyl-ACPNADP+ oxidoreductase (3OAR4M5), EC 1.1.1.100
   4-methyl-3-oxo-pentanoyl-ACP + H+ + NADPH ⇌ 4-methyl-3-hydroxy-pentanoyl-ACP + NADP+  (cytoplasm)
   Genes: Nocardioides_massiliensis_GD13.RAST.CDS.943 or Nocardioides_massiliensis_GD13.RAST.CDS.186 or Nocardioides_massiliensis_GD13.RAST.CDS.1950 or Nocardioides_massiliensis_GD13.RAST.CDS.3403 or Nocardioides_massiliensis_GD13.RAST.CDS.30 or Nocardioides_massiliensis_GD13.RAST.CDS.3533 or Nocardioides_massiliensis_GD13.RAST.CDS.3611 or Nocardioides_massiliensis_GD13.RAST.CDS.3150 or Nocardioides_massiliensis_GD13.RAST.CDS.2835 or Nocardioides_massiliensis_GD13.RAST.CDS.4509 or Nocardioides_massiliensis_GD13.RAST.CDS.1682 or Nocardioides_massiliensis_GD13.RAST.CDS.3969 or Nocardioides_massiliensis_GD13.RAST.CDS.3133 or Nocardioides_massiliensis_GD13.RAST.CDS.2937 or Nocardioides_massiliensis_GD13.RAST.CDS.1967 or Nocardioides_massiliensis_GD13.RAST.CDS.1513 or Nocardioides_massiliensis_GD13.RAST.CDS.2807 or Nocardioides_massiliensis_GD13.RAST.CDS.2337 or Nocardioides_massiliensis_GD13.RAST.CDS.3172 or Nocardioides_massiliensis_GD13.RAST.CDS.723 or Nocardioides_massiliensis_GD13.RAST.CDS.3218 or Nocardioides_massiliensis_GD13.RAST.CDS.3277 or Nocardioides_massiliensis_GD13.RAST.CDS.4404 or Nocardioides_massiliensis_GD13.RAST.CDS.1092 or Nocardioides_massiliensis_GD13.RAST.CDS.1904 or Nocardioides_massiliensis_GD13.RAST.CDS.4451

3. 3-methylbutanoyl-ACPmalonyl-[acyl-carrier-protein] C-acyltransferase (decarboxylating) (3OAS3M4), EC 2.3.1.41
   3-methylbutanoyl-ACP,isovaleryl-ACP + H+ + Malonyl-[acyl-carrier protein] → 5-methyl-3-oxo-hexanoyl-ACP + acyl carrier protein + CO2  (cytoplasm)
   Genes: Nocardioides_massiliensis_GD13.RAST.CDS.1501 and Nocardioides_massiliensis_GD13.RAST.CDS.1503

4. 5-methyl-3-oxo-hexanoyl-ACPNADP+ oxidoreductase (3OAR5M6), EC 1.1.1.100
   5-methyl-3-oxo-hexanoyl-ACP + H+ + NADPH ⇌ 5-methyl-3-hydroxy-hexanoyl-ACP + NADP+  (cytoplasm)
   Genes: Nocardioides_massiliensis_GD13.RAST.CDS.4404 or Nocardioides_massiliensis_GD13.RAST.CDS.1092 or Nocardioides_massiliensis_GD13.RAST.CDS.4451 or Nocardioides_massiliensis_GD13.RAST.CDS.1904 or Nocardioides_massiliensis_GD13.RAST.CDS.2807 or Nocardioides_massiliensis_GD13.RAST.CDS.2337 or Nocardioides_massiliensis_GD13.RAST.CDS.3172 or Nocardioides_massiliensis_GD13.RAST.CDS.723 or Nocardioides_massiliensis_GD13.RAST.CDS.3277 or Nocardioides_massiliensis_GD13.RAST.CDS.3218 or Nocardioides_massiliensis_GD13.RAST.CDS.3969 or Nocardioides_massiliensis_GD13.RAST.CDS.4509 or Nocardioides_massiliensis_GD13.RAST.CDS.1682 or Nocardioides_massiliensis_GD13.RAST.CDS.2937 or Nocardioides_massiliensis_GD13.RAST.CDS.3133 or Nocardioides_massiliensis_GD13.RAST.CDS.1967 or Nocardioides_massiliensis_GD13.RAST.CDS.1513 or Nocardioides_massiliensis_GD13.RAST.CDS.186 or Nocardioides_massiliensis_GD13.RAST.CDS.943 or Nocardioides_massiliensis_GD13.RAST.CDS.1950 or Nocardioides_massiliensis_GD13.RAST.CDS.30 or Nocardioides_massiliensis_GD13.RAST.CDS.3403 or Nocardioides_massiliensis_GD13.RAST.CDS.3533 or Nocardioides_massiliensis_GD13.RAST.CDS.3150 or Nocardioides_massiliensis_GD13.RAST.CDS.3611 or Nocardioides_massiliensis_GD13.RAST.CDS.2835

5. 5-methyl-3-hydroxy-hexanoyl-ACP hydro-lyase (3HAD5M6), EC 4.2.1.59
   5-methyl-3-hydroxy-hexanoyl-ACP → 5-methyl-trans-hex-2-enoyl-ACP + H2O  (cytoplasm)

6. 5mthex2eACP[c][e]:nad[c]P+ oxidoreductase (A-specific) (EAR5M6), EC 1.3.1.10
   5-methyl-trans-hex-2-enoyl-ACP + H+ + NADPH → 5-methyl-hexanoyl-ACP + NADP+  (cytoplasm)
   Genes: Nocardioides_massiliensis_GD13.RAST.CDS.2805

7. 5-methyl-hexanoyl-ACPmalonyl-[acyl-carrier-protein] C-acyltransferase (decarboxylating) (3OAS5M6), EC 2.3.1.41
   5-methyl-hexanoyl-ACP + H+ + Malonyl-[acyl-carrier protein] → 7-methyl-3-oxo-octanoyl-ACP + acyl carrier protein + CO2  (cytoplasm)
   Genes: Nocardioides_massiliensis_GD13.RAST.CDS.1501 and Nocardioides_massiliensis_GD13.RAST.CDS.1503

8. 7-methyl-3-oxo-octanoyl-ACPNADP+ oxidoreductase (3OAR7M8), EC 1.1.1.100
   7-methyl-3-oxo-octanoyl-ACP + H+ + NADPH ⇌ 7-methyl-3-hydroxy-octanoyl-ACP + NADP+  (cytoplasm)
   Genes: Nocardioides_massiliensis_GD13.RAST.CDS.3218 or Nocardioides_massiliensis_GD13.RAST.CDS.3277 or Nocardioides_massiliensis_GD13.RAST.CDS.723 or Nocardioides_massiliensis_GD13.RAST.CDS.3172 or Nocardioides_massiliensis_GD13.RAST.CDS.2337 or Nocardioides_massiliensis_GD13.RAST.CDS.2807 or Nocardioides_massiliensis_GD13.RAST.CDS.1904 or Nocardioides_massiliensis_GD13.RAST.CDS.4451 or Nocardioides_massiliensis_GD13.RAST.CDS.1092 or Nocardioides_massiliensis_GD13.RAST.CDS.4404 or Nocardioides_massiliensis_GD13.RAST.CDS.3150 or Nocardioides_massiliensis_GD13.RAST.CDS.3611 or Nocardioides_massiliensis_GD13.RAST.CDS.2835 or Nocardioides_massiliensis_GD13.RAST.CDS.3533 or Nocardioides_massiliensis_GD13.RAST.CDS.30 or Nocardioides_massiliensis_GD13.RAST.CDS.3403 or Nocardioides_massiliensis_GD13.RAST.CDS.1950 or Nocardioides_massiliensis_GD13.RAST.CDS.186 or Nocardioides_massiliensis_GD13.RAST.CDS.943 or Nocardioides_massiliensis_GD13.RAST.CDS.1513 or Nocardioides_massiliensis_GD13.RAST.CDS.1967 or Nocardioides_massiliensis_GD13.RAST.CDS.2937 or Nocardioides_massiliensis_GD13.RAST.CDS.3133 or Nocardioides_massiliensis_GD13.RAST.CDS.3969 or Nocardioides_massiliensis_GD13.RAST.CDS.4509 or Nocardioides_massiliensis_GD13.RAST.CDS.1682

9. 7-methyl-3-hydroxy-octanoyl-ACP hydro-lyase (3HAD7M8), EC 4.2.1.59
   7-methyl-3-hydroxy-octanoyl-ACP → 7-methyl-trans-oct-2-enoyl-ACP + H2O  (cytoplasm)

10. 7mtoct2eACP[c][e]:nad[c]P+ oxidoreductase (A-specific) (EAR7M8), EC 1.3.1.10
   7-methyl-trans-oct-2-enoyl-ACP + H+ + NADPH → 7-methyl-octanoyl-ACP + NADP+  (cytoplasm)
   Genes: Nocardioides_massiliensis_GD13.RAST.CDS.2805

11. 7-methyl-octanoyl-ACPmalonyl-[acyl-carrier-protein] C-acyltransferase (decarboxylating) (3OAS7M8), EC 2.3.1.41
   7-methyl-octanoyl-ACP + H+ + Malonyl-[acyl-carrier protein] → 9-methyl-3-oxo-decanoyl-ACP + acyl carrier protein + CO2  (cytoplasm)
   Genes: Nocardioides_massiliensis_GD13.RAST.CDS.1501 and Nocardioides_massiliensis_GD13.RAST.CDS.1503

12. 9-methyl-3-oxo-decanoyl-ACPNADP+ oxidoreductase (3OAR9M10), EC 1.1.1.100
   9-methyl-3-oxo-decanoyl-ACP + H+ + NADPH ⇌ 9-methyl-3-hydroxy-decanoyl-ACP + NADP+  (cytoplasm)
   Genes: Nocardioides_massiliensis_GD13.RAST.CDS.1092 or Nocardioides_massiliensis_GD13.RAST.CDS.4404 or Nocardioides_massiliensis_GD13.RAST.CDS.4451 or Nocardioides_massiliensis_GD13.RAST.CDS.1904 or Nocardioides_massiliensis_GD13.RAST.CDS.3218 or Nocardioides_massiliensis_GD13.RAST.CDS.3277 or Nocardioides_massiliensis_GD13.RAST.CDS.723 or Nocardioides_massiliensis_GD13.RAST.CDS.2807 or Nocardioides_massiliensis_GD13.RAST.CDS.3172 or Nocardioides_massiliensis_GD13.RAST.CDS.2337 or Nocardioides_massiliensis_GD13.RAST.CDS.1513 or Nocardioides_massiliensis_GD13.RAST.CDS.3133 or Nocardioides_massiliensis_GD13.RAST.CDS.2937 or Nocardioides_massiliensis_GD13.RAST.CDS.4509 or Nocardioides_massiliensis_GD13.RAST.CDS.1682 or Nocardioides_massiliensis_GD13.RAST.CDS.3969 or Nocardioides_massiliensis_GD13.RAST.CDS.1967 or Nocardioides_massiliensis_GD13.RAST.CDS.3403 or Nocardioides_massiliensis_GD13.RAST.CDS.30 or Nocardioides_massiliensis_GD13.RAST.CDS.3150 or Nocardioides_massiliensis_GD13.RAST.CDS.3611 or Nocardioides_massiliensis_GD13.RAST.CDS.2835 or Nocardioides_massiliensis_GD13.RAST.CDS.3533 or Nocardioides_massiliensis_GD13.RAST.CDS.186 or Nocardioides_massiliensis_GD13.RAST.CDS.943 or Nocardioides_massiliensis_GD13.RAST.CDS.1950

13. 9-methyl-3-hydroxy-decanoyl-ACP hydro-lyase (3HAD9M10), EC 4.2.1.59
   9-methyl-3-hydroxy-decanoyl-ACP → 9-methyl-trans-dec-2-enoyl-ACP + H2O  (cytoplasm)

14. 9mtdec2eACP[c][e]:nad[c]P+ oxidoreductase (A-specific (EAR9M10), EC 1.3.1.10
   9-methyl-trans-dec-2-enoyl-ACP + H+ + NADPH → 9-methyl-decanoyl-ACP + NADP+  (cytoplasm)
   Genes: Nocardioides_massiliensis_GD13.RAST.CDS.2805

15. 9-methyl-decanoyl-ACPmalonyl-[acyl-carrier-protein] C-acyltransferase (decarboxylating) (3OAS9M10), EC 2.3.1.41
   9-methyl-decanoyl-ACP + H+ + Malonyl-[acyl-carrier protein] → 11-methyl-3-oxo-dodecanoyl-ACP + acyl carrier protein + CO2  (cytoplasm)
   Genes: Nocardioides_massiliensis_GD13.RAST.CDS.1503 and Nocardioides_massiliensis_GD13.RAST.CDS.1501

16. 11-methyl-3-oxo-dodecanoyl-ACPNADP+ oxidoreductase (3OAR11M12), EC 1.1.1.100
   11-methyl-3-oxo-dodecanoyl-ACP + H+ + NADPH ⇌ 11-methyl-3-hydroxy-dodecanoyl-ACP + NADP+  (cytoplasm)
   Genes: Nocardioides_massiliensis_GD13.RAST.CDS.2937 or Nocardioides_massiliensis_GD13.RAST.CDS.3133 or Nocardioides_massiliensis_GD13.RAST.CDS.4509 or Nocardioides_massiliensis_GD13.RAST.CDS.3969 or Nocardioides_massiliensis_GD13.RAST.CDS.1682 or Nocardioides_massiliensis_GD13.RAST.CDS.1967 or Nocardioides_massiliensis_GD13.RAST.CDS.1513 or Nocardioides_massiliensis_GD13.RAST.CDS.186 or Nocardioides_massiliensis_GD13.RAST.CDS.943 or Nocardioides_massiliensis_GD13.RAST.CDS.1950 or Nocardioides_massiliensis_GD13.RAST.CDS.3403 or Nocardioides_massiliensis_GD13.RAST.CDS.30 or Nocardioides_massiliensis_GD13.RAST.CDS.3611 or Nocardioides_massiliensis_GD13.RAST.CDS.3150 or Nocardioides_massiliensis_GD13.RAST.CDS.2835 or Nocardioides_massiliensis_GD13.RAST.CDS.3533 or Nocardioides_massiliensis_GD13.RAST.CDS.1092 or Nocardioides_massiliensis_GD13.RAST.CDS.4404 or Nocardioides_massiliensis_GD13.RAST.CDS.1904 or Nocardioides_massiliensis_GD13.RAST.CDS.4451 or Nocardioides_massiliensis_GD13.RAST.CDS.2807 or Nocardioides_massiliensis_GD13.RAST.CDS.3172 or Nocardioides_massiliensis_GD13.RAST.CDS.2337 or Nocardioides_massiliensis_GD13.RAST.CDS.3218 or Nocardioides_massiliensis_GD13.RAST.CDS.3277 or Nocardioides_massiliensis_GD13.RAST.CDS.723

17. 11-methyl-3-hydroxy-dodecanoyl-ACP hydro-lyase (3HAD11M12), EC 4.2.1.59
   11-methyl-3-hydroxy-dodecanoyl-ACP → 11-methyl-trans-dodec-2-enoyl-ACP + H2O  (cytoplasm)

18. 11mtddec2eACP[c][e]:nad[c]P+ oxidoreductase (A-specific) (EAR11M12), EC 1.3.1.10
   11-methyl-trans-dodec-2-enoyl-ACP + H+ + NADPH → 11-methyl-dodecanoyl-ACP + NADP+  (cytoplasm)
   Genes: Nocardioides_massiliensis_GD13.RAST.CDS.2805

19. 11-methyl-dodecanoyl-ACPmalonyl-[acyl-carrier-protein] C-acyltransferase (decarboxylating) (3OAS11M12), EC 2.3.1.41
   11-methyl-dodecanoyl-ACP + H+ + Malonyl-[acyl-carrier protein] → 13-methyl-3-oxo-tetra-decanoyl-ACP + acyl carrier protein + CO2  (cytoplasm)
   Genes: Nocardioides_massiliensis_GD13.RAST.CDS.1503 and Nocardioides_massiliensis_GD13.RAST.CDS.1501

20. 13-methyl-3-oxo-tetra-decanoyl-ACPNADP+ oxidoreductase (3OAR13M14), EC 1.1.1.100
   13-methyl-3-oxo-tetra-decanoyl-ACP + H+ + NADPH ⇌ 13-methyl-3-hydroxy-tetra-decanoyl-ACP + NADP+  (cytoplasm)
   Genes: Nocardioides_massiliensis_GD13.RAST.CDS.4451 or Nocardioides_massiliensis_GD13.RAST.CDS.1904 or Nocardioides_massiliensis_GD13.RAST.CDS.4404 or Nocardioides_massiliensis_GD13.RAST.CDS.1092 or Nocardioides_massiliensis_GD13.RAST.CDS.723 or Nocardioides_massiliensis_GD13.RAST.CDS.3218 or Nocardioides_massiliensis_GD13.RAST.CDS.3277 or Nocardioides_massiliensis_GD13.RAST.CDS.2337 or Nocardioides_massiliensis_GD13.RAST.CDS.3172 or Nocardioides_massiliensis_GD13.RAST.CDS.2807 or Nocardioides_massiliensis_GD13.RAST.CDS.1513 or Nocardioides_massiliensis_GD13.RAST.CDS.1967 or Nocardioides_massiliensis_GD13.RAST.CDS.4509 or Nocardioides_massiliensis_GD13.RAST.CDS.3969 or Nocardioides_massiliensis_GD13.RAST.CDS.1682 or Nocardioides_massiliensis_GD13.RAST.CDS.2937 or Nocardioides_massiliensis_GD13.RAST.CDS.3133 or Nocardioides_massiliensis_GD13.RAST.CDS.3533 or Nocardioides_massiliensis_GD13.RAST.CDS.3611 or Nocardioides_massiliensis_GD13.RAST.CDS.3150 or Nocardioides_massiliensis_GD13.RAST.CDS.2835 or Nocardioides_massiliensis_GD13.RAST.CDS.3403 or Nocardioides_massiliensis_GD13.RAST.CDS.30 or Nocardioides_massiliensis_GD13.RAST.CDS.1950 or Nocardioides_massiliensis_GD13.RAST.CDS.943 or Nocardioides_massiliensis_GD13.RAST.CDS.186

21. 13-methyl-3-hydroxy-tetra-decanoyl-ACP hydro-lyase (3HAD13M14), EC 4.2.1.59
   13-methyl-3-hydroxy-tetra-decanoyl-ACP → 13-methyl-trans-tetra-dec-2-enoyl-ACP + H2O  (cytoplasm)

22. 13mtmrs2eACP[c][e]:nad[c]P+ oxidoreductase (A-specific) (EAR13M14), EC 1.3.1.10
   13-methyl-trans-tetra-dec-2-enoyl-ACP + H+ + NADPH → 13-methyl-tetra-decanoyl-ACP + NADP+  (cytoplasm)
   Genes: Nocardioides_massiliensis_GD13.RAST.CDS.2805

23. 13-methyl-tetra-decanoyl-ACPmalonyl-[acyl-carrier-protein] C-acyltransferase (decarboxylating) (3OAS13M14), EC 2.3.1.41
   13-methyl-tetra-decanoyl-ACP + H+ + Malonyl-[acyl-carrier protein] → 15-methyl-3-oxo-hexa-decanoyl-ACP + acyl carrier protein + CO2  (cytoplasm)
   Genes: Nocardioides_massiliensis_GD13.RAST.CDS.1503 and Nocardioides_massiliensis_GD13.RAST.CDS.1501

24. 15-methyl-3-oxo-hexa-decanoyl-ACPNADP+ oxidoreductase (3OAR15M16), EC 1.1.1.100
   15-methyl-3-oxo-hexa-decanoyl-ACP + H+ + NADPH ⇌ 15-methyl-3-hydroxy-hexa-decanoyl-ACP + NADP+  (cytoplasm)
   Genes: Nocardioides_massiliensis_GD13.RAST.CDS.3277 or Nocardioides_massiliensis_GD13.RAST.CDS.3218 or Nocardioides_massiliensis_GD13.RAST.CDS.723 or Nocardioides_massiliensis_GD13.RAST.CDS.3172 or Nocardioides_massiliensis_GD13.RAST.CDS.2337 or Nocardioides_massiliensis_GD13.RAST.CDS.2807 or Nocardioides_massiliensis_GD13.RAST.CDS.1904 or Nocardioides_massiliensis_GD13.RAST.CDS.4451 or Nocardioides_massiliensis_GD13.RAST.CDS.1092 or Nocardioides_massiliensis_GD13.RAST.CDS.4404 or Nocardioides_massiliensis_GD13.RAST.CDS.3150 or Nocardioides_massiliensis_GD13.RAST.CDS.3611 or Nocardioides_massiliensis_GD13.RAST.CDS.2835 or Nocardioides_massiliensis_GD13.RAST.CDS.3533 or Nocardioides_massiliensis_GD13.RAST.CDS.3403 or Nocardioides_massiliensis_GD13.RAST.CDS.30 or Nocardioides_massiliensis_GD13.RAST.CDS.1950 or Nocardioides_massiliensis_GD13.RAST.CDS.943 or Nocardioides_massiliensis_GD13.RAST.CDS.186 or Nocardioides_massiliensis_GD13.RAST.CDS.1513 or Nocardioides_massiliensis_GD13.RAST.CDS.1967 or Nocardioides_massiliensis_GD13.RAST.CDS.2937 or Nocardioides_massiliensis_GD13.RAST.CDS.3133 or Nocardioides_massiliensis_GD13.RAST.CDS.3969 or Nocardioides_massiliensis_GD13.RAST.CDS.4509 or Nocardioides_massiliensis_GD13.RAST.CDS.1682

25. 15-methyl-3-hydroxy-hexa-decanoyl-ACP hydro-lyase (3HAD15M16), EC 4.2.1.59
   15-methyl-3-hydroxy-hexa-decanoyl-ACP → 15-methyl-trans-hexa-dec-2-enoyl-ACP + H2O  (cytoplasm)

26. 15mtpalm2eACP[c][e]:nad[c]P+ oxidoreductase (A-specific) (EAR15M16), EC 1.3.1.10
   15-methyl-trans-hexa-dec-2-enoyl-ACP + H+ + NADPH → 15-methyl-hexa-decanoyl-ACP + NADP+  (cytoplasm)
   Genes: Nocardioides_massiliensis_GD13.RAST.CDS.2805

27. 15-methyl-trans-hexa-dec-2-enoyl-ACPNAD+ oxidoreductase (A-specific) (EAR15M16x), EC 1.3.1.9
   15-methyl-trans-hexa-dec-2-enoyl-ACP + H+ + NADH → 15-methyl-hexa-decanoyl-ACP + NAD+  (cytoplasm)
   Genes: Nocardioides_massiliensis_GD13.RAST.CDS.3404

28. 13-methyl-trans-tetra-dec-2-enoyl-ACPNAD+ oxidoreductase (A-specific) (EAR13M14x), EC 1.3.1.9
   13-methyl-trans-tetra-dec-2-enoyl-ACP + H+ + NADH → 13-methyl-tetra-decanoyl-ACP + NAD+  (cytoplasm)
   Genes: Nocardioides_massiliensis_GD13.RAST.CDS.3404

29. 11-methyl-trans-dodec-2-enoyl-ACPNAD+ oxidoreductase (A-specific) (EAR11M12x), EC 1.3.1.9
   11-methyl-trans-dodec-2-enoyl-ACP + H+ + NADH → 11-methyl-dodecanoyl-ACP + NAD+  (cytoplasm)
   Genes: Nocardioides_massiliensis_GD13.RAST.CDS.3404

30. 9-methyl-trans-dec-2-enoyl-ACPNAD+ oxidoreductase (A-specific) (EAR9M10x), EC 1.3.1.9
   9-methyl-trans-dec-2-enoyl-ACP + H+ + NADH → 9-methyl-decanoyl-ACP + NAD+  (cytoplasm)
   Genes: Nocardioides_massiliensis_GD13.RAST.CDS.3404

31. 7-methyl-trans-oct-2-enoyl-ACPNAD+ oxidoreductase (A-specific) (EAR7M8x), EC 1.3.1.9
   7-methyl-trans-oct-2-enoyl-ACP + H+ + NADH → 7-methyl-octanoyl-ACP + NAD+  (cytoplasm)
   Genes: Nocardioides_massiliensis_GD13.RAST.CDS.3404

32. 5-methyl-trans-hex-2-enoyl-ACPNAD+ oxidoreductase (A-specific) (EAR5M6x), EC 1.3.1.9
   5-methyl-trans-hex-2-enoyl-ACP + H+ + NADH → 5-methyl-hexanoyl-ACP + NAD+  (cytoplasm)
   Genes: Nocardioides_massiliensis_GD13.RAST.CDS.3404

33. 4-methyl-3-oxo-hexanoyl-ACPmalonyl-[acyl-carrier-protein] C-acyltransferase (decarboxylating) (3OAS4M3O6), EC 2.3.1.41
   2-methylbutanoyl-ACP,2-methylbutyryl-ACP + H+ + Malonyl-[acyl-carrier protein] → 4-methyl-3-oxo-hexanoyl-ACP + acyl carrier protein + CO2  (cytoplasm)
   Genes: Nocardioides_massiliensis_GD13.RAST.CDS.1501 and Nocardioides_massiliensis_GD13.RAST.CDS.1503

34. 4-methyl-3-oxo-hexanoyl-ACPNADP+ oxidoreductase (3OAR4M6), EC 1.1.1.100
   4-methyl-3-oxo-hexanoyl-ACP + H+ + NADPH ⇌ 4-methyl-3-hydroxy-hexanoyl-ACP + NADP+  (cytoplasm)
   Genes: Nocardioides_massiliensis_GD13.RAST.CDS.4404 or Nocardioides_massiliensis_GD13.RAST.CDS.1092 or Nocardioides_massiliensis_GD13.RAST.CDS.1904 or Nocardioides_massiliensis_GD13.RAST.CDS.4451 or Nocardioides_massiliensis_GD13.RAST.CDS.3218 or Nocardioides_massiliensis_GD13.RAST.CDS.3277 or Nocardioides_massiliensis_GD13.RAST.CDS.723 or Nocardioides_massiliensis_GD13.RAST.CDS.2807 or Nocardioides_massiliensis_GD13.RAST.CDS.3172 or Nocardioides_massiliensis_GD13.RAST.CDS.2337 or Nocardioides_massiliensis_GD13.RAST.CDS.1513 or Nocardioides_massiliensis_GD13.RAST.CDS.2937 or Nocardioides_massiliensis_GD13.RAST.CDS.3133 or Nocardioides_massiliensis_GD13.RAST.CDS.4509 or Nocardioides_massiliensis_GD13.RAST.CDS.1682 or Nocardioides_massiliensis_GD13.RAST.CDS.3969 or Nocardioides_massiliensis_GD13.RAST.CDS.1967 or Nocardioides_massiliensis_GD13.RAST.CDS.30 or Nocardioides_massiliensis_GD13.RAST.CDS.3403 or Nocardioides_massiliensis_GD13.RAST.CDS.3150 or Nocardioides_massiliensis_GD13.RAST.CDS.3611 or Nocardioides_massiliensis_GD13.RAST.CDS.2835 or Nocardioides_massiliensis_GD13.RAST.CDS.3533 or Nocardioides_massiliensis_GD13.RAST.CDS.943 or Nocardioides_massiliensis_GD13.RAST.CDS.186 or Nocardioides_massiliensis_GD13.RAST.CDS.1950

35. 4-methyl-3-hydroxy-hexanoyl-ACP hydro-lyase (3HAD4M6), EC 4.2.1.59
   4-methyl-3-hydroxy-hexanoyl-ACP → 4-methyl-trans-hex-2-enoyl-ACP + H2O  (cytoplasm)

36. 4mthex2eACP[c][e]:nad[c]P+ oxidoreductase (A-specific) (EAR4M6), EC 1.3.1.10
   4-methyl-trans-hex-2-enoyl-ACP + H+ + NADPH → 4-methyl-hexanoyl-ACP + NADP+  (cytoplasm)
   Genes: Nocardioides_massiliensis_GD13.RAST.CDS.2805

37. 4-methyl-hexanoyl-ACPmalonyl-[acyl-carrier-protein] C-acyltransferase (decarboxylating) (3OAS4M6), EC 2.3.1.41
   4-methyl-hexanoyl-ACP + H+ + Malonyl-[acyl-carrier protein] → 6-methyl-3-oxo-octanoyl-ACP + acyl carrier protein + CO2  (cytoplasm)
   Genes: Nocardioides_massiliensis_GD13.RAST.CDS.1503 and Nocardioides_massiliensis_GD13.RAST.CDS.1501

38. 6-methyl-3-oxo-octanoyl-ACPNADP+ oxidoreductase (3OAR6M8), EC 1.1.1.100
   6-methyl-3-oxo-octanoyl-ACP + H+ + NADPH ⇌ 6-methyl-3-hydroxy-octanoyl-ACP + NADP+  (cytoplasm)
   Genes: Nocardioides_massiliensis_GD13.RAST.CDS.1513 or Nocardioides_massiliensis_GD13.RAST.CDS.3133 or Nocardioides_massiliensis_GD13.RAST.CDS.2937 or Nocardioides_massiliensis_GD13.RAST.CDS.1682 or Nocardioides_massiliensis_GD13.RAST.CDS.4509 or Nocardioides_massiliensis_GD13.RAST.CDS.3969 or Nocardioides_massiliensis_GD13.RAST.CDS.1967 or Nocardioides_massiliensis_GD13.RAST.CDS.3403 or Nocardioides_massiliensis_GD13.RAST.CDS.30 or Nocardioides_massiliensis_GD13.RAST.CDS.3611 or Nocardioides_massiliensis_GD13.RAST.CDS.3150 or Nocardioides_massiliensis_GD13.RAST.CDS.2835 or Nocardioides_massiliensis_GD13.RAST.CDS.3533 or Nocardioides_massiliensis_GD13.RAST.CDS.186 or Nocardioides_massiliensis_GD13.RAST.CDS.943 or Nocardioides_massiliensis_GD13.RAST.CDS.1950 or Nocardioides_massiliensis_GD13.RAST.CDS.4404 or Nocardioides_massiliensis_GD13.RAST.CDS.1092 or Nocardioides_massiliensis_GD13.RAST.CDS.1904 or Nocardioides_massiliensis_GD13.RAST.CDS.4451 or Nocardioides_massiliensis_GD13.RAST.CDS.3277 or Nocardioides_massiliensis_GD13.RAST.CDS.3218 or Nocardioides_massiliensis_GD13.RAST.CDS.723 or Nocardioides_massiliensis_GD13.RAST.CDS.2807 or Nocardioides_massiliensis_GD13.RAST.CDS.3172 or Nocardioides_massiliensis_GD13.RAST.CDS.2337

39. 6-methyl-3-hydroxy-octanoyl-ACP hydro-lyase (3HAD6M8), EC 4.2.1.59
   6-methyl-3-hydroxy-octanoyl-ACP → 6-methyl-trans-oct-2-enoyl-ACP + H2O  (cytoplasm)

40. 6mtoct2eACP[c][e]:nad[c]P+ oxidoreductase (A-specific) (EAR6M8), EC 1.3.1.10
   6-methyl-trans-oct-2-enoyl-ACP + H+ + NADPH → 6-methyl-octanoyl-ACP + NADP+  (cytoplasm)
   Genes: Nocardioides_massiliensis_GD13.RAST.CDS.2805

41. 6-methyl-octanoyl-ACPmalonyl-[acyl-carrier-protein] C-acyltransferase (decarboxylating) (3OAS6M8), EC 2.3.1.41
   6-methyl-octanoyl-ACP + H+ + Malonyl-[acyl-carrier protein] → 8-methyl-3-oxo-decanoyl-ACP + acyl carrier protein + CO2  (cytoplasm)
   Genes: Nocardioides_massiliensis_GD13.RAST.CDS.1503 and Nocardioides_massiliensis_GD13.RAST.CDS.1501

42. 8-methyl-3-oxo-decanoyl-ACPNADP+ oxidoreductase (3OAR8M10), EC 1.1.1.100
   8-methyl-3-oxo-decanoyl-ACP + H+ + NADPH ⇌ 8-methyl-3-hydroxy-decanoyl-ACP + NADP+  (cytoplasm)
   Genes: Nocardioides_massiliensis_GD13.RAST.CDS.4451 or Nocardioides_massiliensis_GD13.RAST.CDS.1904 or Nocardioides_massiliensis_GD13.RAST.CDS.4404 or Nocardioides_massiliensis_GD13.RAST.CDS.1092 or Nocardioides_massiliensis_GD13.RAST.CDS.3277 or Nocardioides_massiliensis_GD13.RAST.CDS.3218 or Nocardioides_massiliensis_GD13.RAST.CDS.723 or Nocardioides_massiliensis_GD13.RAST.CDS.3172 or Nocardioides_massiliensis_GD13.RAST.CDS.2337 or Nocardioides_massiliensis_GD13.RAST.CDS.2807 or Nocardioides_massiliensis_GD13.RAST.CDS.1513 or Nocardioides_massiliensis_GD13.RAST.CDS.1967 or Nocardioides_massiliensis_GD13.RAST.CDS.2937 or Nocardioides_massiliensis_GD13.RAST.CDS.3133 or Nocardioides_massiliensis_GD13.RAST.CDS.1682 or Nocardioides_massiliensis_GD13.RAST.CDS.4509 or Nocardioides_massiliensis_GD13.RAST.CDS.3969 or Nocardioides_massiliensis_GD13.RAST.CDS.3150 or Nocardioides_massiliensis_GD13.RAST.CDS.3611 or Nocardioides_massiliensis_GD13.RAST.CDS.2835 or Nocardioides_massiliensis_GD13.RAST.CDS.3533 or Nocardioides_massiliensis_GD13.RAST.CDS.3403 or Nocardioides_massiliensis_GD13.RAST.CDS.30 or Nocardioides_massiliensis_GD13.RAST.CDS.1950 or Nocardioides_massiliensis_GD13.RAST.CDS.943 or Nocardioides_massiliensis_GD13.RAST.CDS.186

43. 8-methyl-3-hydroxy-decanoyl-ACP hydro-lyase (3HAD8M10), EC 4.2.1.59
   8-methyl-3-hydroxy-decanoyl-ACP → 8-methyl-trans-dec-2-enoyl-ACP + H2O  (cytoplasm)

44. 8mtdec2eACP[c][e]:nad[c]P+ oxidoreductase (A-specific) (EAR8M10), EC 1.3.1.10
   8-methyl-trans-dec-2-enoyl-ACP + H+ + NADPH → 8-methyl-decanoyl-ACP + NADP+  (cytoplasm)
   Genes: Nocardioides_massiliensis_GD13.RAST.CDS.2805

45. 8-methyl-decanoyl-ACPmalonyl-[acyl-carrier-protein] C-acyltransferase (decarboxylating) (3OAS8M10), EC 2.3.1.41
   8-methyl-decanoyl-ACP + H+ + Malonyl-[acyl-carrier protein] → 10-methyl-3-oxo-dodecanoyl-ACP + acyl carrier protein + CO2  (cytoplasm)
   Genes: Nocardioides_massiliensis_GD13.RAST.CDS.1503 and Nocardioides_massiliensis_GD13.RAST.CDS.1501

46. 10-methyl-3-oxo-dodecanoyl-ACPNADP+ oxidoreductase (3OAR10M12), EC 1.1.1.100
   10-methyl-3-oxo-dodecanoyl-ACP + H+ + NADPH ⇌ 10-methyl-3-hydroxy-dodecanoyl-ACP + NADP+  (cytoplasm)
   Genes: Nocardioides_massiliensis_GD13.RAST.CDS.2807 or Nocardioides_massiliensis_GD13.RAST.CDS.3172 or Nocardioides_massiliensis_GD13.RAST.CDS.2337 or Nocardioides_massiliensis_GD13.RAST.CDS.3277 or Nocardioides_massiliensis_GD13.RAST.CDS.3218 or Nocardioides_massiliensis_GD13.RAST.CDS.723 or Nocardioides_massiliensis_GD13.RAST.CDS.1092 or Nocardioides_massiliensis_GD13.RAST.CDS.4404 or Nocardioides_massiliensis_GD13.RAST.CDS.4451 or Nocardioides_massiliensis_GD13.RAST.CDS.1904 or Nocardioides_massiliensis_GD13.RAST.CDS.186 or Nocardioides_massiliensis_GD13.RAST.CDS.943 or Nocardioides_massiliensis_GD13.RAST.CDS.1950 or Nocardioides_massiliensis_GD13.RAST.CDS.3403 or Nocardioides_massiliensis_GD13.RAST.CDS.30 or Nocardioides_massiliensis_GD13.RAST.CDS.2835 or Nocardioides_massiliensis_GD13.RAST.CDS.3611 or Nocardioides_massiliensis_GD13.RAST.CDS.3150 or Nocardioides_massiliensis_GD13.RAST.CDS.3533 or Nocardioides_massiliensis_GD13.RAST.CDS.2937 or Nocardioides_massiliensis_GD13.RAST.CDS.3133 or Nocardioides_massiliensis_GD13.RAST.CDS.3969 or Nocardioides_massiliensis_GD13.RAST.CDS.4509 or Nocardioides_massiliensis_GD13.RAST.CDS.1682 or Nocardioides_massiliensis_GD13.RAST.CDS.1967 or Nocardioides_massiliensis_GD13.RAST.CDS.1513

47. 10-methyl-3-hydroxy-dodecanoyl-ACP hydro-lyase (3HAD10M12), EC 4.2.1.59
   10-methyl-3-hydroxy-dodecanoyl-ACP → 10-methyl-trans-dodec-2-enoyl-ACP + H2O  (cytoplasm)

48. 10mtddec2eACP[c][e]:nad[c]P+ oxidoreductase (A-specific) (EAR10M12), EC 1.3.1.10
   10-methyl-trans-dodec-2-enoyl-ACP + H+ + NADPH → 10-methyl-dodecanoyl-ACP + NADP+  (cytoplasm)
   Genes: Nocardioides_massiliensis_GD13.RAST.CDS.2805

49. 10-methyl-dodecanoyl-ACPmalonyl-[acyl-carrier-protein] C-acyltransferase (decarboxylating) (3OAS10M12), EC 2.3.1.41
   10-methyl-dodecanoyl-ACP + H+ + Malonyl-[acyl-carrier protein] → 12-methyl-3-oxo-tetra-decanoyl-ACP + acyl carrier protein + CO2  (cytoplasm)
   Genes: Nocardioides_massiliensis_GD13.RAST.CDS.1503 and Nocardioides_massiliensis_GD13.RAST.CDS.1501

50. 12-methyl-3-oxo-tetra-decanoyl-ACPNADP+ oxidoreductase (3OAR12M14), EC 1.1.1.100
   12-methyl-3-oxo-tetra-decanoyl-ACP + H+ + NADPH ⇌ 12-methyl-3-hydroxy-tetra-decanoyl-ACP + NADP+  (cytoplasm)
   Genes: Nocardioides_massiliensis_GD13.RAST.CDS.1092 or Nocardioides_massiliensis_GD13.RAST.CDS.4404 or Nocardioides_massiliensis_GD13.RAST.CDS.4451 or Nocardioides_massiliensis_GD13.RAST.CDS.1904 or Nocardioides_massiliensis_GD13.RAST.CDS.2807 or Nocardioides_massiliensis_GD13.RAST.CDS.2337 or Nocardioides_massiliensis_GD13.RAST.CDS.3172 or Nocardioides_massiliensis_GD13.RAST.CDS.723 or Nocardioides_massiliensis_GD13.RAST.CDS.3218 or Nocardioides_massiliensis_GD13.RAST.CDS.3277 or Nocardioides_massiliensis_GD13.RAST.CDS.1682 or Nocardioides_massiliensis_GD13.RAST.CDS.4509 or Nocardioides_massiliensis_GD13.RAST.CDS.3969 or Nocardioides_massiliensis_GD13.RAST.CDS.2937 or Nocardioides_massiliensis_GD13.RAST.CDS.3133 or Nocardioides_massiliensis_GD13.RAST.CDS.1967 or Nocardioides_massiliensis_GD13.RAST.CDS.1513 or Nocardioides_massiliensis_GD13.RAST.CDS.186 or Nocardioides_massiliensis_GD13.RAST.CDS.943 or Nocardioides_massiliensis_GD13.RAST.CDS.1950 or Nocardioides_massiliensis_GD13.RAST.CDS.3403 or Nocardioides_massiliensis_GD13.RAST.CDS.30 or Nocardioides_massiliensis_GD13.RAST.CDS.3533 or Nocardioides_massiliensis_GD13.RAST.CDS.3611 or Nocardioides_massiliensis_GD13.RAST.CDS.3150 or Nocardioides_massiliensis_GD13.RAST.CDS.2835

51. 12-methyl-3-hydroxy-tetra-decanoyl-ACP hydro-lyase (3HAD12M14), EC 4.2.1.59
   12-methyl-3-hydroxy-tetra-decanoyl-ACP → 12-methyl-trans-tetra-dec-2-enoyl-ACP + H2O  (cytoplasm)

52. 12mtmrs2eACP[c][e]:nad[c]P+ oxidoreductase (A-specific) (EAR12M14), EC 1.3.1.10
   12-methyl-trans-tetra-dec-2-enoyl-ACP + H+ + NADPH → 12-methyl-tetra-decanoyl-ACP + NADP+  (cytoplasm)
   Genes: Nocardioides_massiliensis_GD13.RAST.CDS.2805

53. 12-methyl-tetra-decanoyl-ACPmalonyl-[acyl-carrier-protein] C-acyltransferase (decarboxylating) (3OAS12M14), EC 2.3.1.41
   12-methyl-tetra-decanoyl-ACP + H+ + Malonyl-[acyl-carrier protein] → 14-methyl-3-oxo-hexa-decanoyl-ACP + acyl carrier protein + CO2  (cytoplasm)
   Genes: Nocardioides_massiliensis_GD13.RAST.CDS.1503 and Nocardioides_massiliensis_GD13.RAST.CDS.1501

54. 14-methyl-3-oxo-hexa-decanoyl-ACPNADP+ oxidoreductase (3OAR14M16), EC 1.1.1.100
   14-methyl-3-oxo-hexa-decanoyl-ACP + H+ + NADPH ⇌ 14-methyl-3-hydroxy-hexa-decanoyl-ACP + NADP+  (cytoplasm)
   Genes: Nocardioides_massiliensis_GD13.RAST.CDS.1092 or Nocardioides_massiliensis_GD13.RAST.CDS.4404 or Nocardioides_massiliensis_GD13.RAST.CDS.1904 or Nocardioides_massiliensis_GD13.RAST.CDS.4451 or Nocardioides_massiliensis_GD13.RAST.CDS.2807 or Nocardioides_massiliensis_GD13.RAST.CDS.3172 or Nocardioides_massiliensis_GD13.RAST.CDS.2337 or Nocardioides_massiliensis_GD13.RAST.CDS.3277 or Nocardioides_massiliensis_GD13.RAST.CDS.3218 or Nocardioides_massiliensis_GD13.RAST.CDS.723 or Nocardioides_massiliensis_GD13.RAST.CDS.3133 or Nocardioides_massiliensis_GD13.RAST.CDS.2937 or Nocardioides_massiliensis_GD13.RAST.CDS.4509 or Nocardioides_massiliensis_GD13.RAST.CDS.3969 or Nocardioides_massiliensis_GD13.RAST.CDS.1682 or Nocardioides_massiliensis_GD13.RAST.CDS.1967 or Nocardioides_massiliensis_GD13.RAST.CDS.1513 or Nocardioides_massiliensis_GD13.RAST.CDS.943 or Nocardioides_massiliensis_GD13.RAST.CDS.186 or Nocardioides_massiliensis_GD13.RAST.CDS.1950 or Nocardioides_massiliensis_GD13.RAST.CDS.3403 or Nocardioides_massiliensis_GD13.RAST.CDS.30 or Nocardioides_massiliensis_GD13.RAST.CDS.3611 or Nocardioides_massiliensis_GD13.RAST.CDS.2835 or Nocardioides_massiliensis_GD13.RAST.CDS.3150 or Nocardioides_massiliensis_GD13.RAST.CDS.3533

55. 14-methyl-3-hydroxy-hexa-decanoyl-ACP hydro-lyase (3HAD14M16), EC 4.2.1.59
   14-methyl-3-hydroxy-hexa-decanoyl-ACP → 14-methyl-trans-hexa-dec-2-enoyl-ACP + H2O  (cytoplasm)

56. 14mtpalm2eACP[c][e]:nad[c]P+ oxidoreductase (A-specific) (EAR14M16), EC 1.3.1.10
   14-methyl-trans-hexa-dec-2-enoyl-ACP + H+ + NADPH → 14-methyl-hexa-decanoyl-ACP + NADP+  (cytoplasm)
   Genes: Nocardioides_massiliensis_GD13.RAST.CDS.2805

57. 14-methyl-trans-hexa-dec-2-enoyl-ACPNAD+ oxidoreductase (A-specific) (EAR14M16x), EC 1.3.1.9
   14-methyl-trans-hexa-dec-2-enoyl-ACP + H+ + NADH → 14-methyl-hexa-decanoyl-ACP + NAD+  (cytoplasm)
   Genes: Nocardioides_massiliensis_GD13.RAST.CDS.3404

58. 12-methyl-trans-tetra-dec-2-enoyl-ACPNAD+ oxidoreductase (A-specific) (EAR12M14x), EC 1.3.1.9
   12-methyl-trans-tetra-dec-2-enoyl-ACP + H+ + NADH → 12-methyl-tetra-decanoyl-ACP + NAD+  (cytoplasm)
   Genes: Nocardioides_massiliensis_GD13.RAST.CDS.3404

59. 10-methyl-trans-dodec-2-enoyl-ACPNAD+ oxidoreductase (A-specific) (EAR10M12x), EC 1.3.1.9
   10-methyl-trans-dodec-2-enoyl-ACP + H+ + NADH → 10-methyl-dodecanoyl-ACP + NAD+  (cytoplasm)
   Genes: Nocardioides_massiliensis_GD13.RAST.CDS.3404

60. 8-methyl-trans-dec-2-enoyl-ACPNAD+ oxidoreductase (A-specific) (EAR8M10x), EC 1.3.1.9
   8-methyl-trans-dec-2-enoyl-ACP + H+ + NADH → 8-methyl-decanoyl-ACP + NAD+  (cytoplasm)
   Genes: Nocardioides_massiliensis_GD13.RAST.CDS.3404

61. 6-methyl-trans-oct-2-enoyl-ACPNAD+ oxidoreductase (A-specific) (EAR6M8x), EC 1.3.1.9
   6-methyl-trans-oct-2-enoyl-ACP + H+ + NADH → 6-methyl-octanoyl-ACP + NAD+  (cytoplasm)
   Genes: Nocardioides_massiliensis_GD13.RAST.CDS.3404